Organism: Eragrostis curvula
Source: MapMan bin assignment (PLAZA 5.0)

Cytosolic triose-phosphate isomerase (3):
EJB05_18720, EJB05_31570, EJB05_18730

Cytosolic fructose-bisphosphate aldolase (5):
EJB05_41510, EJB05_02511, EJB05_46215, EJB05_27831, EJB05_18043

Cytosolic fructose-1,6-bisphosphatase (3):
EJB05_18330, EJB05_35696, EJB05_35748

Cytosolic phosphoglucose isomerase (2):
EJB05_04225 EJB05_04237

Cytosolic phosphoglucomutase (1):
EJB05_04900

Cytosolic UDP-glucose pyrophosphorylase (3):
EJB05_25479, EJB05_43842, EJB05_43885

Synthase (6):
EJB05_17942, EJB05_28475, EJB05_41684, EJB05_49874, EJB05_52517, EJB05_54562

Phosphatase (3):
EJB05_30416, EJB05_30421, EJB05_33941

MapMan bin: Carbohydrate metabolism > sucrose metabolism > biosynthesis
Identifier: 3.1.2
Parent bin: Carbohydrate metabolism > sucrose metabolism
Child terms with annotated genes: Carbohydrate metabolism > sucrose metabolism > biosynthesis > cytosolic triose-phosphate isomerase (3); Carbohydrate metabolism > sucrose metabolism > biosynthesis > cytosolic fructose-bisphosphate aldolase (5); Carbohydrate metabolism > sucrose metabolism > biosynthesis > cytosolic fructose-1,6-bisphosphatase (3); Carbohydrate metabolism > sucrose metabolism > biosynthesis > cytosolic phosphoglucose isomerase (2); Carbohydrate metabolism > sucrose metabolism > biosynthesis > cytosolic phosphoglucomutase (1); Carbohydrate metabolism > sucrose metabolism > biosynthesis > cytosolic UDP-glucose pyrophosphorylase (3); Carbohydrate metabolism > sucrose metabolism > biosynthesis > sucrose-phosphate synthase (6); Carbohydrate metabolism > sucrose metabolism > biosynthesis > sucrose-phosphate phosphatase (3)
